Organism: Cucumis sativus
Source: MapMan bin assignment (MapMan store resource 536)

Proton:monovalent cation antiporter (20):
csav3_1g004730, csav3_1g036520, csav3_2g018310, csav3_3g021900, csav3_3g021910, csav3_3g026800, csav3_3g026850, csav3_3g026860, csav3_3g041200, csav3_3g049640, csav3_4g006260, csav3_4g006270, csav3_4g006280, csav3_4g006290, csav3_4g024790, csav3_4g030420, csav3_5g010660, csav3_5g024530, csav3_5g024690, csav3_7g030930

Proton:potassium cation antiporter (5):
csav3_3g009090, csav3_3g016430, csav3_1g040300, csav3_7g007280, csav3_2g025600

MapMan bin: Solute transport > carrier-mediated transport > CPA superfamily > CPA-2 family
Identifier: 24.2.8.2
Parent bin: Solute transport > carrier-mediated transport > CPA superfamily
Child terms with annotated genes: Solute transport > carrier-mediated transport > CPA superfamily > CPA-2 family > proton:monovalent cation antiporter (CHX) (20); Solute transport > carrier-mediated transport > CPA superfamily > CPA-2 family > proton:potassium cation antiporter (KEA) (5)
